One subsystem of Path2Models BMID000000140272, a genome-scale metabolic model of Drosophila simulans: 1 reaction and 1 gene.
The model assigns no subsystems; reactions are grouped by the KEGG pathway of their KEGG reaction, so a group may be only a fragment of its pathway. Arrows are two-way because the pipeline did not curate directions.

- H(+) + L-tryptophan zwitterion ⇌ CO(2) + tryptaminium in the intracellular. L-Tryptophan decarboxy-lyase (EC 4.1.1.28), encoded by Dsim_GD21778. KEGG R00685.

Subsystem: Indole alkaloid biosynthesis